Organism: Collybiopsis confluens. Proteins placed by automatic annotation (unreviewed entries).

Sub-pathway: (R)-mevalonate from acetyl-CoA
Step 3 of 3: hydroxymethylglutaryl-CoA reductase (NADPH) (EC 1.1.1.34). Genes: D9757_003842 (A0A8H5MDL4)
  (R)-mevalonate + 2 NADP(+) + CoA = (3S)-3-hydroxy-3-methylglutaryl-CoA + 2 NADPH + 2 H(+) [RHEA:15989]

Pathway: (R)-mevalonate biosynthesis (metabolic intermediate biosynthesis) in Collybiopsis confluens.
